Clusters of the STRING functional association network
Organism: Rhodococcus erythropolis

Mixed, incl. Domain of unknown function (DUF4190), and Enoyl-(Acyl carrier protein) reductase: AKD99781.1, AKD99782.1, AKD99783.1, fabG_4, AKE01046.1, AKE00071.1
Mixed, incl. Styrene degradation, and glutaminyl-tRNA synthase (glutamine-hydrolyzing) activity: AKD95496.1, AKD95501.1, AKE00345.1, AKD96618.1, AKD97070.1, AKD97071.1, gatC, gatA, gatB, AKD98351.1, AKD98400.1, aam, AKD99127.1, AKD99128.1, AKD99129.1, AKD99130.1, AKD99415.1, AKD99462.1, AKE00109.1, AKE00201.1, AKE00220.1, AKE00221.1, AKE00222.1, AKE00223.1, AKE00224.1, AKE00225.1, amdA, nthA, nthB
Styrene degradation, and glutaminyl-tRNA synthase (glutamine-hydrolyzing) activity: AKD95496.1, AKD95501.1, AKE00345.1, AKD96618.1, AKD97070.1, AKD97071.1, gatC, gatA, gatB, AKD98351.1, AKD98400.1, aam, AKD99127.1, AKD99128.1, AKD99129.1, AKD99130.1, AKD99415.1, AKD99462.1, AKE00109.1, AKE00201.1, amdA, nthA, nthB
Amidase, and Nitrile hydratase activity: AKD95496.1, AKD95501.1, AKD97070.1, AKD97071.1, gatC, gatA, gatB, AKD98400.1, aam, AKD99415.1, AKE00109.1, AKE00201.1, amdA, nthA, nthB
Nitrile hydratase activity, and glutamyl-tRNA(Gln) amidotransferase complex: AKD95496.1, AKE00109.1, amdA, nthA, nthB
Mixed, incl. 3-hydroxyacyl-CoA dehydrogenase, C-terminal, and Thiolase, conserved site: AKE00325.1, acd_1, AKD96335.1, AKD97601.1, paaJ_1
glutaminyl-tRNA synthase (glutamine-hydrolyzing) activity, and glutamyl-tRNA(Gln) amidotransferase complex: AKD95501.1, gatC, gatA, gatB, aam
Mixed, incl. histidyl-tRNA aminoacylation, and L-phenylalanine metabolic process: AKD99127.1, AKD99128.1, AKD99129.1, AKD99130.1, AKD99462.1
Mixed, incl. Tetracyclin repressor-like, C-terminal domain, and Polyketide metabolic process: AKE00220.1, AKE00221.1, AKE00222.1, AKE00223.1, AKE00224.1, AKE00225.1
Mixed, incl. Lsr2, and Dehydratase subunit HadA-like: lsr2_4, AKE00434.1, AKD96782.1, hadB, AKD97322.1, lsr2_5, AKD97896.1, AKD98195.1, AKE00771.1, AKD99677.1, AKD99678.1, AKD99679.1, AKD99680.1, AKD99681.1
Mixed, incl. Lsr2, and Dehydratase subunit HadA-like: AKD96782.1, hadB, lsr2_5, AKD97896.1, AKE00771.1
Mixed, incl. Dehydratase subunit HadA-like, and BetI-type transcriptional repressor, C-terminal: AKD99677.1, AKD99678.1, AKD99679.1, AKD99680.1, AKD99681.1
Mixed, incl. AMP-binding enzyme C-terminal domain, and Ribosomal protein S2, conserved site: AKD95389.1, AKD98793.1, prfC, AKD98795.1, AKD98796.1, AKD99878.1
Mixed, incl. CoA-transferase family III, and Short-chain dehydrogenase/reductase, conserved site: AKD99928.1, fabG3_2, AKD99932.1, AKE00216.1, AKE00218.1
Mixed, incl. Fatty acid biosynthesis, and Fermentation: AKD95439.1, AKD95440.1, AKD95441.1, AKE00310.1, AKD95442.1, AKD95471.1, AKD95472.1, AKD95473.1, qorA_4, kce_2, AKD95701.1, AKE00355.1, AKD95702.1, AKD95703.1, AKE00934.1, AKD99337.1, AKD99338.1, AKD99339.1, AKE00935.1
Mostly uncharacterized, incl. Fermentation, and Quinone oxidoreductase/zeta-crystallin, conserved site: qorA_4, kce_2, AKD95701.1, AKE00355.1, AKD95702.1, AKD95703.1, AKE00934.1, AKD99337.1, AKD99338.1, AKD99339.1, AKE00935.1
Mixed, incl. Fermentation, and AhpD-like: kce_2, AKD95701.1, AKE00355.1, AKD95702.1, AKD95703.1
3-hydroxybutyryl-CoA dehydrogenase activity, and Enoyl-CoA hydratase, C-terminal: fadB2_1, paaG_2, AKD98472.1, fadA_8, paaH, AKD99867.1, AKD99868.1
Mixed, incl. Methyltransferase small domain, and Thioesterase-like superfamily: AKE00934.1, AKD99337.1, AKD99338.1, AKD99339.1, AKE00935.1
Mixed, incl. Putative cyclase, and Carbohydrate binding: AKD95439.1, AKD95440.1, AKD95441.1, AKE00310.1, AKD95442.1
Mixed, incl. Glycerophospholipid metabolism, and Aldehyde dehydrogenase family: AKD95518.1, AKD96835.1, thcE, AKD96837.1, AKD96838.1, AKD96839.1, AKD96851.1, lplR, mftB, albA, lpldh, AKD96856.1, AKD96857.1, AKD96859.1, AKD96860.1, AKE00538.1, AKD96861.1, AKD96862.1, thcA, AKD96864.1, AKE00539.1, AKD96865.1, eutC, AKE00540.1, AKD96867.1, AKE00541.1, AKD96868.1, AKD96869.1, AKE00841.1, AKD98790.1, AKD98868.1, AKE00267.1
Mixed, incl. Glycerophospholipid metabolism, and Aldehyde dehydrogenase family: AKD95518.1, AKD96851.1, lplR, mftB, albA, lpldh, AKD96856.1, AKD96857.1, AKD96859.1, AKD96860.1, AKE00538.1, AKD96861.1, AKD96862.1, thcA, AKD96864.1, AKE00539.1, AKD96865.1, eutC, AKE00540.1, AKD96867.1, AKE00541.1, AKD96868.1, AKD96869.1, AKE00841.1, AKD98790.1, AKD98868.1, AKE00267.1
Mostly uncharacterized, incl. Aldehyde dehydrogenase, glutamic acid active site, and GMC oxidoreductase: AKD96851.1, lplR, mftB, albA, lpldh, AKD96856.1, AKD96857.1, AKD96859.1, AKD96860.1, AKE00538.1, AKD96861.1, AKD96862.1, thcA, AKD96864.1, AKD98790.1, AKD98868.1, AKE00267.1
Mixed, incl. Glycosyltransferase like family 2, and Mycofactocin-dependent oxidoreductase: AKD96851.1, lplR, mftB, albA, lpldh, AKD96856.1, AKD96857.1, AKD96859.1, AKD96860.1, AKE00538.1
Mixed, incl. Glycosyltransferase like family 2, and Tricarboxylic acid biosynthetic process: mftB, albA, lpldh, AKD96860.1, AKE00538.1
Mixed, incl. Aldehyde dehydrogenase, glutamic acid active site, and GMC oxidoreductase: AKD96861.1, AKD96862.1, thcA, AKD96864.1, AKD98790.1, AKD98868.1, AKE00267.1
Mixed, incl. Bacterial microcompartment, and Glycerophosphodiester phosphodiesterase activity: AKD95518.1, AKE00539.1, AKD96865.1, eutC, AKE00540.1, AKD96867.1, AKE00541.1, AKD96868.1, AKD96869.1, AKE00841.1
Bacterial microcompartment, and Glycerophosphodiester phosphodiesterase activity: AKD95518.1, AKE00539.1, AKD96865.1, eutC, AKE00841.1
Mixed, incl. NADPH binding, and Cell motility: AKD96835.1, thcE, AKD96837.1, AKD96838.1, AKD96839.1
Mixed, incl. Xylene degradation, and Tyrosine metabolism: AKD95444.1, AKD95445.1, gabD2, AKD95447.1, AKD95777.1, AKD95778.1, AKD95779.1, AKD95780.1, AKD95781.1, AKD95782.1, AKD95783.1, nbaC, AKE00362.1, AKD95785.1, AKD95809.1, AKD95825.1, hsaE, AKD96011.1, AKD96012.1, AKD96014.1, AKD96212.1, AKD96213.1, AKD96684.1, AKD97258.1, AKD99100.1, AKE01042.1, AKE00049.1, AKE01043.1, AKE00099.1
Mixed, incl. Dioxin degradation, and Aldehyde-lyase activity: AKD95444.1, AKD95445.1, gabD2, AKD95447.1, AKD95782.1, AKD95825.1, hsaE, AKD96011.1, AKD96012.1, AKD96014.1, AKD96212.1, AKD96213.1, AKD96684.1, AKD99100.1, AKE01042.1, AKE00049.1, AKE01043.1
Dioxin degradation, and Aldehyde-lyase activity: AKD95782.1, AKD95825.1, hsaE, AKD96011.1, AKD96012.1, AKD96212.1, AKD96213.1, AKD96684.1, AKE01042.1, AKE00049.1, AKE01043.1
Dioxin degradation: hsaE, AKD96011.1, AKD96012.1, AKE01042.1, AKE00049.1, AKE01043.1
Mixed, incl. 2OG-Fe(II) oxygenase superfamily, and Tetrahydrobiopterin metabolic process: AKD95444.1, AKD95445.1, gabD2, AKD95447.1, AKD96014.1, AKD99100.1
Mixed, incl. Arsenate ion transmembrane transport, and Endoribonuclease L-PSP: AKD95777.1, AKD95778.1, AKD95779.1, AKD95780.1, AKD95781.1, AKD95783.1, nbaC, AKE00362.1, AKD95785.1, AKD95809.1, AKD97258.1, AKE00099.1
Arsenate ion transmembrane transport, and Endoribonuclease L-PSP/chorismate mutase-like: AKD95777.1, AKD95778.1, AKD95779.1, AKD95780.1, AKD97258.1
Mixed, incl. Enoyl-CoA hydratase/isomerase, conserved site, and alpha-Linolenic acid metabolism: AKD95929.1, AKD99102.1, AKE00928.1, AKD99340.1, AKD99564.1, AKE00217.1
Mixed, incl. Acyl-CoA reductase (LuxC), and Amidohydrolase: AKD95781.1, AKD95783.1, nbaC, AKE00362.1, AKD95785.1
Mostly uncharacterized, incl. Domain of unknown function (DUF1905), and DinB/YfiT-like putative metalloenzymes: AKD95514.1, AKD97264.1, AKD98039.1, AKD98040.1, AKD98041.1, AKD98043.1, AKD99317.1, AKD99318.1, AKD99533.1, AKD99534.1, AKD99535.1, AKE00963.1
Mixed, incl. Saccharopine dehydrogenase NADP binding domain, and BetI-type transcriptional repressor, C-terminal: AKD99317.1, AKD99533.1, AKD99534.1, AKD99535.1, AKE00963.1
